Pathway: Citrate cycle (TCA cycle) - Trichophyton benhamiae
KEGG pathway abe00020
Organism: Trichophyton benhamiae (Eukaryotes > Fungi > Ascomycetes > Eurotiomycetes)
Projected from a reference pathway through KEGG orthologs, so not all of it need apply to this organism.
Class: Metabolism > Carbohydrate metabolism

[Citrate cycle, first carbon oxidation, oxaloacetate => 2-oxoglutarate (module M00010, complete in this genome)]
Step 1: Oxaloacetate + Acetyl-CoA <=> Citrate. Citrate + CoA <=> Acetyl-CoA + H2O + Oxaloacetate (R00351, EC 2.3.3.1, 2.3.3.5). Catalysed by citrate synthase: ARB_07076, ARB_07628.
Step 2: Citrate <=> Isocitrate. Citrate <=> cis-Aconitate + H2O (R01325, EC 4.2.1.3). Catalysed by aconitate hydratase: ARB_07441. Then: Isocitrate <=> cis-Aconitate + H2O (R01900, EC 4.2.1.3). Catalysed by aconitate hydratase: ARB_07441. Alternatively: Citrate <=> Isocitrate (R01324, EC 4.2.1.3). Catalysed by aconitate hydratase: ARB_07441.
Step 3: Isocitrate => 2-Oxoglutarate. Isocitrate + NADP+ <=> Oxalosuccinate + NADPH + H+ (R01899, EC 1.1.1.42). Catalysed by isocitrate dehydrogenase: ARB_04626. Then: Oxalosuccinate <=> 2-Oxoglutarate + CO2 (R00268, EC 1.1.1.42). Catalysed by isocitrate dehydrogenase: ARB_04626. Alternatively: Isocitrate + NADP+ <=> 2-Oxoglutarate + CO2 + NADPH + H+ (R00267, EC 1.1.1.42). Catalysed by isocitrate dehydrogenase: ARB_04626. Alternatively: Isocitrate + NAD+ <=> 2-Oxoglutarate + CO2 + NADH + H+ (R00709, EC 1.1.1.41). Catalysed by isocitrate dehydrogenase (NAD+): ARB_00979, ARB_06698.

[Citrate cycle (TCA cycle, Krebs cycle) (module M00009, partly present)]
Step 1: Acetyl-CoA + Oxaloacetate <=> Citrate. Reaction R00351 (ARB_07076, ARB_07628), as in step 1 of module M00010.
Step 2: Citrate <=> Isocitrate. Reaction R01325 (ARB_07441), as in step 2 of module M00010. Then: Reaction R01900 (ARB_07441), as in step 2 of module M00010. Alternatively: Reaction R01324 (ARB_07441), as in step 2 of module M00010.
Step 3: Isocitrate => 2-Oxoglutarate. Reaction R01899 (ARB_04626), as in step 3 of module M00010. Then: Reaction R00268 (ARB_04626), as in step 3 of module M00010. Alternatively: Reaction R00267 (ARB_04626), as in step 3 of module M00010. Alternatively: Reaction R00709 (ARB_00979, ARB_06698), as in step 3 of module M00010.
Step 4: 2-Oxoglutarate + Enzyme N6-(lipoyl)lysine => [Dihydrolipoyllysine-residue succinyltransferase] S-succinyldihydrolipoyllysine. 2-Oxoglutarate + Thiamin diphosphate <=> 3-Carboxy-1-hydroxypropyl-ThPP + CO2 (R00621, EC 1.2.4.2). Catalysed by 2-oxoglutarate dehydrogenase E1 component: ARB_00375. Then: 3-Carboxy-1-hydroxypropyl-ThPP + Enzyme N6-(lipoyl)lysine <=> [Dihydrolipoyllysine-residue succinyltransferase] S-succinyldihydrolipoyllysine + Thiamin diphosphate (R03316, EC 1.2.4.2). Catalysed by 2-oxoglutarate dehydrogenase E1 component: ARB_00375. Alternatively: 2-Oxoglutarate + Enzyme N6-(lipoyl)lysine <=> [Dihydrolipoyllysine-residue succinyltransferase] S-succinyldihydrolipoyllysine + CO2 (R01700, EC 1.2.4.2). Catalysed by 2-oxoglutarate dehydrogenase E1 component: ARB_00375.
Step 5: [Dihydrolipoyllysine-residue succinyltransferase] S-succinyldihydrolipoyllysine <=> Succinyl-CoA + Enzyme N6-(dihydrolipoyl)lysine. Succinyl-CoA + Enzyme N6-(dihydrolipoyl)lysine <=> CoA + [Dihydrolipoyllysine-residue succinyltransferase] S-succinyldihydrolipoyllysine (R02570, EC 2.3.1.61). Catalysed by 2-oxoglutarate dehydrogenase E2 component (dihydrolipoamide succinyltransferase): ARB_02549.
Step 6: Enzyme N6-(dihydrolipoyl)lysine <=> Enzyme N6-(lipoyl)lysine. Reaction R07618. No gene is listed for this step.
Step 7: Succinyl-CoA <=> Succinate. GTP + Succinate + CoA <=> GDP + Orthophosphate + Succinyl-CoA (R00432, EC 6.2.1.4). Catalysed by succinyl-CoA synthetase alpha subunit: ARB_07144, ARB_02840; succinyl-CoA synthetase beta subunit: ARB_06073. Alternatively: ITP + Succinate + CoA <=> IDP + Orthophosphate + Succinyl-CoA (R00727, EC 6.2.1.4). Catalysed by succinyl-CoA synthetase alpha subunit: ARB_07144, ARB_02840; succinyl-CoA synthetase beta subunit: ARB_06073.
Step 8: Succinate <=> Fumarate. Quinone + Succinate <=> Hydroquinone + Fumarate (R02164, EC 1.3.5.1). Catalysed by succinate dehydrogenase (ubiquinone) flavoprotein subunit: ARB_06591; succinate dehydrogenase (ubiquinone) iron-sulfur subunit: ARB_02933; succinate dehydrogenase (ubiquinone) cytochrome b560 subunit: ARB_06978; succinate dehydrogenase (ubiquinone) membrane anchor subunit: ARB_01822.
Step 9: Fumarate <=> (S)-Malate. (S)-Malate <=> Fumarate + H2O (R01082, EC 4.2.1.2). Catalysed by fumarate hydratase, class II: ARB_01978.
Step 10: (S)-Malate <=> Oxaloacetate. (S)-Malate + NAD+ <=> Oxaloacetate + NADH + H+ (R00342, EC 1.1.1.37). Catalysed by malate dehydrogenase: ARB_04281, ARB_00653.

[Further reactions]
  Pyruvate + Thiamin diphosphate => 2-(alpha-Hydroxyethyl)thiamine diphosphate. Pyruvate + Thiamin diphosphate <=> 2-(alpha-Hydroxyethyl)thiamine diphosphate + CO2 (R00014, EC 1.2.4.1). Catalysed by pyruvate dehydrogenase E1 component subunit alpha: ARB_04164.
  2-(alpha-Hydroxyethyl)thiamine diphosphate + Enzyme N6-(lipoyl)lysine <=> [Dihydrolipoyllysine-residue acetyltransferase] S-acetyldihydrolipoyllysine + Thiamin diphosphate (R03270, EC 1.2.4.1). Catalysed by pyruvate dehydrogenase E1 component subunit alpha: ARB_04164.
  [Dihydrolipoyllysine-residue acetyltransferase] S-acetyldihydrolipoyllysine <=> Acetyl-CoA + Enzyme N6-(dihydrolipoyl)lysine. Acetyl-CoA + Enzyme N6-(dihydrolipoyl)lysine <=> CoA + [Dihydrolipoyllysine-residue acetyltransferase] S-acetyldihydrolipoyllysine (R02569, EC 2.3.1.12). Catalysed by pyruvate dehydrogenase E2 component (dihydrolipoyllysine-residue acetyltransferase): ARB_00670.
  Acetyl-CoA + Oxaloacetate <=> Citrate. ATP + Citrate + CoA <=> ADP + Orthophosphate + Acetyl-CoA + Oxaloacetate (R00352, EC 2.3.3.8). Catalysed by ATP citrate (pro-S)-lyase: ARB_02742, ARB_02743.
  Oxaloacetate => Phosphoenolpyruvate. ATP + Oxaloacetate <=> ADP + Phosphoenolpyruvate + CO2 (R00341, EC 4.1.1.49). Catalysed by phosphoenolpyruvate carboxykinase (ATP): ARB_02968.
  Pyruvate => Oxaloacetate. ATP + Pyruvate + HCO3- <=> ADP + Orthophosphate + Oxaloacetate (R00344, EC 6.4.1.1). Catalysed by pyruvate carboxylase: ARB_01082.

[Modules complete in this genome]
  Citrate cycle, first carbon oxidation, oxaloacetate => 2-oxoglutarate (M00010)
  Gluconeogenesis, oxaloacetate => fructose-6P (M00003)
